Dual specificity mitogen-activated protein kinase kinase 4 + Phosphate (Dual specificity mitogen-activated protein kinase kinase 4, Map2k4, UniProt P47809)

Organism: Mus musculus
Cofactors: Phosphate
EC: 2.7.12.2

Function
Dual specificity protein kinase which acts as an essential component of the MAP kinase signal transduction pathway. Essential component of the stress-activated protein kinase/c-Jun N-terminal kinase (SAP/JNK) signaling pathway. With MAP2K7/MKK7, is the one of the only known kinase to directly activate the stress-activated protein kinase/c-Jun N-terminal kinases MAPK8/JNK1, MAPK9/JNK2 and MAPK10/JNK3. MAP2K4/MKK4 and MAP2K7/MKK7 both activate the JNKs by phosphorylation, but they differ in their preference for the phosphorylation site in the Thr-Pro-Tyr motif. MAP2K4 shows preference for phosphorylation of the Tyr residue and MAP2K7/MKK7 for the Thr residue. The phosphorylation of the Thr residue by MAP2K7/MKK7 seems to be the prerequisite for JNK activation at least in response to proinflammatory cytokines, while other stimuli activate both MAP2K4/MKK4 and MAP2K7/MKK7 which synergistically phosphorylate JNKs. MAP2K4 is required for maintaining peripheral lymphoid homeostasis. The MKK/JNK signaling pathway is also involved in mitochondrial death signaling pathway, including the release cytochrome c, leading to apoptosis. Whereas MAP2K7/MKK7 exclusively activates JNKs, MAP2K4/MKK4 additionally activates the p38 MAPKs MAPK11, MAPK12, MAPK13 and MAPK14.

Regulation
Mitogen-activated protein kinase kinase kinase 1 activates (+) Dual specificity mitogen-activated protein kinase kinase 4 + Phosphate
Dual specificity mitogen-activated protein kinase kinase 4 + Phosphate activates (+) Mitogen-activated protein kinase 8
Mitogen-activated protein kinase kinase kinase 1 with phosphate activates (+) Dual specificity mitogen-activated protein kinase kinase 4 + Phosphate
Death domain-associated protein 6 activates (+) Dual specificity mitogen-activated protein kinase kinase 4 + Phosphate
Mitogen-activated protein kinase kinase kinase 7 activates (+) Dual specificity mitogen-activated protein kinase kinase 4 + Phosphate
Dual specificity mitogen-activated protein kinase kinase 4 + Phosphate activates (+) Mitogen-activated protein kinase 8 with Phosphate